EMBL GEMs Algoriphagus ratkowskyi DSM 22686: Alanine and Aspartate Metabolism
Organism: Algoriphagus ratkowskyi DSM 22686
5 reactions and 12 genes.
The model file names no subsystems; reactions are grouped by the subsystem or pathway that their identifiers have in BiGG, VMH, KEGG or MetaCyc, so a group may be only a fragment of its pathway.

reaction | equation | compartment | EC | gene rule | PMID
Alanine racemase | L-Alanine ⇌ D-Alanine | cytosol | 5.1.1.1 | WP_086499784.1 or WP_086500821.1 | -
D-Amino acid dehydrogenase | D-Alanine + FAD + H2O → FADH2 + Ammonium + Pyruvate | cytosol | 1.4.99.1 | WP_086499474.1 | -
L-asparaginase | L-Asparagine + H2O → L-Aspartate + Ammonium | cytosol | 3.5.1.38 | WP_086500451.1 or WP_086501729.1 | -
Asparagine synthase (glutamine-hydrolysing) | L-Aspartate + ATP + L-Glutamine + H2O → AMP + L-Asparagine + L-Glutamate + H+ + Diphosphate | cytosol | 6.3.5.4 | WP_086498315.1 or WP_086503352.1 or WP_086503433.1 | -
Aspartate transaminase | 2-Oxoglutarate + L-Aspartate ⇌ L-Glutamate + Oxaloacetate | cytosol | 2.6.1.1 | WP_086497729.1 or WP_086502373.1 or WP_086503146.1 or WP_086503242.1 | -